Starch and sucrose metabolism in Paenibacillus odorifer DSM 15391
Subsystem of EMBL GEMs Paenibacillus odorifer DSM 15391, a genome-scale metabolic model of Paenibacillus odorifer DSM 15391. It holds 4 reactions and 6 genes.
The model file names no subsystems; reactions are grouped by the subsystem or pathway that their identifiers have in BiGG, VMH, KEGG or MetaCyc, so a group may be only a fragment of its pathway.

- H2O + Cellobiose => 2 D-Glucose in the cytosol. Beta-glucosidase (EC 3.2.1.74), encoded by PODO_RS03910 or PODO_RS14325.
- ATP + H2O + Cellobiose => ADP + D-Glucose 6-phosphate + D-Glucose + H+ in the cytosol. Beta-glucoside kinase, encoded by PODO_RS24485.
- H2O + Maltose => 2 D-Glucose in the cytosol. Alpha glucosidase (EC 3.2.1.20), encoded by PODO_RS05120 or PODO_RS09590.
- Maltose + Phosphate => D-Glucose + Beta D Glucose 1 phosphate in the cytosol. Maltose phosphorylase (EC 2.4.1.8), encoded by PODO_RS08435.

Genes: PODO_RS03910, PODO_RS14325, PODO_RS24485, PODO_RS05120, PODO_RS09590, PODO_RS08435